Glycerolipid metabolism in unclassified Christensenellaceae-Catabacteriaceae (metagenomic species pangenome msp_1332)
Subsystem of Gut microbiome atlas model msp_1332, a genome-scale metabolic model of unclassified Christensenellaceae-Catabacteriaceae (metagenomic species pangenome msp_1332). It holds 3 reactions.
The model file names no subsystems; reactions are grouped by the subsystem or pathway that their identifiers have in BiGG, VMH, KEGG or MetaCyc, so a group may be only a fragment of its pathway.

1. Glycerol:NAD+ oxidoreductase, EC 1.1.1.1, 1.1.1.2, 1.1.1.21, 1.1.1.72
   NADH + H+ + D-Glyceraldehyde => NAD + Glycerol  (cytosol)

2. Glycerol:NADP+ oxidoreductase, EC 1.1.1.1, 1.1.1.2, 1.1.1.21, 1.1.1.72
   NADPH + H+ + D-Glyceraldehyde => NADP + Glycerol  (cytosol)

3. acyl-CoA:sn-glycerol-3-phosphate 1-O-acyltransferase, EC 2.3.1.15
   Glycerol-3-phosphate + Acyl-CoA => CoA + 1-Acyl-sn-glycerol 3-phosphate  (cytosol)